Pathway: Sesquiterpenoid and triterpenoid biosynthesis - Methylacidiphilum kamchatkense
KEGG pathway mkc00909
Organism: Methylacidiphilum kamchatkense (Prokaryotes > Bacteria > Verrucomicrobiota > Methylacidiphilum)
Projected from a reference pathway through KEGG orthologs, so not all of it need apply to this organism.
Class: Metabolism > Metabolism of terpenoids and polyketides

## Reactions
  Squalene <=> Diploptene (R07322, EC 5.4.99.17). Catalysed by squalene-hopene/tetraprenyl-beta-curcumene cyclase: kam1_559.
  Squalene => Diplopterol. Squalene + H2O <=> Diplopterol (R07323, EC 4.2.1.129). Catalysed by squalene-hopene/tetraprenyl-beta-curcumene cyclase: kam1_559.
